L-methionine biosynthesis via de novo pathway in Denitrobaculum tricleocarpae

Class: Amino-acid biosynthesis. Proteins placed by automatic annotation (unreviewed entries).

Sub-pathway: L-homocysteine from O-succinyl-L-homoserine
Step 1 of 1. Genes: metZ (FKG95_25875, A0A545T5H1)
  O-succinyl-L-homoserine + hydrogen sulfide = L-homocysteine + succinate [RHEA:27826]

Sub-pathway: L-homoserine from L-aspartate
Step 1 of 3: aspartate kinase (EC 2.7.2.4). Genes: FKG95_24735 (A0A545T7N3)
  L-aspartate + ATP = 4-phospho-L-aspartate + ADP [RHEA:23776]
Step 2 of 3: aspartate-semialdehyde dehydrogenase (EC 1.2.1.11). Genes: asd (FKG95_12790, A0A545TQV3)
  L-aspartate 4-semialdehyde + phosphate + NADP(+) = 4-phospho-L-aspartate + NADPH + H(+) [RHEA:24284]

Sub-pathway: L-methionine from L-homocysteine (MetH route)
Step 1 of 1: methionine synthase (EC 2.1.1.13). Genes: metH (FKG95_06590, A0A545TXH7)
  (6S)-5-methyl-5,6,7,8-tetrahydrofolate + L-homocysteine = (6S)-5,6,7,8-tetrahydrofolate + L-methionine [RHEA:11172]

Sub-pathway: O-acetyl-L-homoserine from L-homoserine
Step 1 of 1: homoserine O-acetyltransferase (EC 2.3.1.31). Genes: metXA (FKG95_01980, A0A545U3E3)
  L-homoserine + acetyl-CoA = O-acetyl-L-homoserine + CoA [RHEA:13701]

Not placed at a step:
Other members. Genes: FKG95_09505 (A0A545TT63)
